Ribosome 30S subunit in Venatoribacter cucullus ASxL5

Genome GCF_016132445.1 (Gammaproteobacteria); 21 of 21 orthologous groups present.

- RpsA, Ribosomal protein S1 (COG0539): GJQ55_RS05015 (WP_228346754.1, 560 aa)
- RpsB, Ribosomal protein S2 (COG0052): GJQ55_RS09360 (WP_228344702.1, 249 aa)
- RpsC, Ribosomal protein S3 (COG0092): GJQ55_RS01125 (WP_228345670.1, 229 aa)
- RpsD, Ribosomal protein S4 or related protein (COG0522): GJQ55_RS01215 (WP_228345686.1, 206 aa)
- RpsE, Ribosomal protein S5 (COG0098): GJQ55_RS01180 (WP_228345680.1, 169 aa)
- RpsF, Ribosomal protein S6 (COG0360): GJQ55_RS11755 (WP_228345154.1, 141 aa)
- RpsG, Ribosomal protein S7 (COG0049): GJQ55_RS01065 (WP_228345661.1, 156 aa)
- RpsH, Ribosomal protein S8 (COG0096): GJQ55_RS01165 (WP_228345677.1, 130 aa)
- RpsI, Ribosomal protein S9 (COG0103): GJQ55_RS11370 (WP_228345082.1, 130 aa)
- RpsJ, Ribosomal protein S10 (COG0051): GJQ55_RS01090 (WP_145466725.1, 103 aa)
- RpsK, Ribosomal protein S11 (COG0100): GJQ55_RS01210 (WP_228345685.1, 129 aa)
- RpsL, Ribosomal protein S12 (COG0048): GJQ55_RS01060 (WP_228345660.1, 124 aa)
- RpsM, Ribosomal protein S13 (COG0099): GJQ55_RS01205 (WP_228345684.1, 118 aa)
- RpsN, Ribosomal protein S14 (COG0199): GJQ55_RS01160 (WP_228345676.1, 101 aa)
- RpsO, Ribosomal protein S15P/S13E (COG0184): GJQ55_RS03330 (WP_228346098.1, 89 aa)
- RpsP, Ribosomal protein S16 (COG0228): GJQ55_RS09925 (WP_228344806.1, 83 aa)
- RpsQ, Ribosomal protein S17 (COG0186): GJQ55_RS01140 (WP_228345672.1, 88 aa)
- RpsR, Ribosomal protein S18 (COG0238): GJQ55_RS11750 (WP_228345153.1, 76 aa)
- RpsS, Ribosomal protein S19 (COG0185): GJQ55_RS01115 (WP_228345668.1, 91 aa)
- RpsT, Ribosomal protein S20 (COG0268): GJQ55_RS02415 (WP_228345925.1, 88 aa)
- RpsU, Ribosomal protein S21 (COG0828): GJQ55_RS10905 (WP_228344997.1, 71 aa)
